DNA replication in Collinsella tanakaei YIT 12063

Class: Genetic information processing. Proteins placed by automatic annotation (unreviewed entries).

Member: ribonucleoside-diphosphate reductase (EC 1.17.4.1). Genes: HMPREF9452_01227 (G1WIR4), HMPREF9452_01228 (G1WIR5)
  a 2'-deoxyribonucleoside 5'-diphosphate + [thioredoxin]-disulfide + H2O = a ribonucleoside 5'-diphosphate + [thioredoxin]-dithiol [RHEA:23252]
